A KEGG organism pathway
Organism: Nocardioides piscis (Prokaryotes > Bacteria > Actinomycetota > Nocardioides)
Derived from the reference map by orthology, which does not show that the pathway is active here.

[Genes]
  rpoB (G7071_02215): DNA-directed RNA polymerase subunit beta [K03043; EC 2.7.7.6]
  G7071_02210: DNA-directed RNA polymerase subunit beta' [K03046; EC 2.7.7.6]
  G7071_08145: DNA-directed RNA polymerase subunit alpha [K03040; EC 2.7.7.6]
  G7071_14075: DNA-directed RNA polymerase subunit omega [K03060; EC 2.7.7.6]

The pathway described above: RNA polymerase - Nocardioides piscis
KEGG pathway npi03020
Class: Genetic Information Processing > Transcription
